Organism: Cucumis sativus L.
Source: MapMan bin assignment (PLAZA 5.0)

Genes assigned to this bin (1):
- CsaV3_7G031490

MapMan bin: Coenzyme metabolism > molybdenum cofactor biosynthesis > precursor Z biosynthesis > cyclic pyranopterin monophosphate synthase (CNX2)
Identifier: 7.1.1.1
Parent bin: Coenzyme metabolism > molybdenum cofactor biosynthesis > precursor Z biosynthesis
